Nitrogen metabolism in unclassified Sutterella (metagenomic species pangenome msp_0741)
Subsystem of Gut microbiome atlas model msp_0741, a genome-scale metabolic model of unclassified Sutterella (metagenomic species pangenome msp_0741). It holds 7 reactions.
The model file names no subsystems; reactions are grouped by the subsystem or pathway that their identifiers have in BiGG, VMH, KEGG or MetaCyc, so a group may be only a fragment of its pathway.

1. Carbonic acid hydro-lyase, EC 4.2.1.1
   H+ + H2CO3 <-> H2O + CO2  (cytosol)

2. Ammonia:(acceptor) oxidoreductase, EC 1.7.1.10, 1.7.99.1
   NADH + 2 H+ + Hydroxylamine -> H2O + NAD + NH3  (cytosol)

3. Nitrile aminohydrolase, EC 3.5.5.1, 3.5.5.2, 3.5.5.5, 3.5.5.7
   2 H2O + R-CN <-> NH3 + Carboxylic acid  (cytosol)

4. ATP:carbamate phosphotransferase, EC 2.7.2.2
   ADP + Carbamoylphosphate -> ATP + H+ + Carbamate  (cytosol)

5. ammonia:ferricytochrome-c oxidoreductase, EC 1.7.2.2
   2 H2O + NH3 + 6 Cytochrome c3+ -> 8 H+ + Nitrite + 6 Cytochrome c2+  (cytosol)

6. reduced ferredoxin:dinitrogen oxidoreductase (ATP-hydrolysing), EC 1.18.6.1
   16 H2O + 16 ATP + N2 + 8 Reducedferredoxin <-> 16 ADP + 16 Phosphate + 2 NH3 + 6 H+ + 8 Oxidizedferredoxin + H2  (cytosol)

7. ethylnitronate:oxygen 2-oxidoreductase (nitrite-forming), EC 1.13.12.16
   O2 + FMNH2 + Ethylnitronate -> H2O + FMN + Acetaldehyde + Nitrite  (cytosol)